A KEGG organism pathway
Organism: Microbacterium pratiae 2P06AB
Genes are placed on KEGG's reference pathway by orthology. The organism may not use every step.
Only part of this genome's gene assignments is listed here.

Reactions
- 5'-Phosphoribosyl-N-formylglycinamide => 2-(Formamido)-N1-(5'-phosphoribosyl)acetamidine. ATP + 5'-Phosphoribosyl-N-formylglycinamide + L-Glutamine + H2O <=> ADP + Orthophosphate + 2-(Formamido)-N1-(5'-phosphoribosyl)acetamidine + L-Glutamate (R04463, EC 6.3.5.3). Catalysed by phosphoribosylformylglycinamidine synthase subunit PurL: purL (AA0Y20_03435).
- 2-(Formamido)-N1-(5'-phosphoribosyl)acetamidine => Aminoimidazole ribotide. ATP + 2-(Formamido)-N1-(5'-phosphoribosyl)acetamidine <=> ADP + Orthophosphate + Aminoimidazole ribotide (R04208, EC 6.3.3.1). Catalysed by phosphoribosylformylglycinamidine cyclo-ligase: purM (AA0Y20_03870).
- Hypoxanthine => IMP. IMP + Diphosphate <=> Hypoxanthine + 5-Phospho-alpha-D-ribose 1-diphosphate (R01132, EC 2.4.2.8). Catalysed by hypoxanthine phosphoribosyltransferase: hpt (AA0Y20_04390).
- Xanthine => Xanthosine 5'-phosphate. Xanthosine 5'-phosphate + Diphosphate <=> Xanthine + 5-Phospho-alpha-D-ribose 1-diphosphate (R02142, EC 2.4.2.8). Catalysed by hypoxanthine phosphoribosyltransferase: hpt.
- Guanine => GMP. GMP + Diphosphate <=> Guanine + 5-Phospho-alpha-D-ribose 1-diphosphate (R01229, EC 2.4.2.8). Catalysed by hypoxanthine phosphoribosyltransferase: hpt.
- alpha-D-Ribose 1-phosphate <=> D-Ribose 5-phosphate (R01057, EC 5.4.2.2). Catalysed by phosphoglucomutase: pgm (AA0Y20_05890).

The pathway described above: Purine metabolism - Microbacterium pratiae 2P06AB
KEGG pathway mpra00230
Class: Metabolism > Nucleotide metabolism
